# Hokovirus HKV1

Carbohydrate-active enzymes of this genome, by CAZy family (locus or protein name [GenBank protein]).
Taxonomy ID: 1977638
Lineage: Viruses; Varidnaviria; Bamfordvirae; Nucleocytoviricota; Megaviricetes; Imitervirales; Orthomivirineae; Mimiviridae; Klosneuvirinae; unclassified Klosneuvirinae; Hokovirus
GlycosylTransferases (GT) in 6 proteins; Carbohydrate-Binding Modules (CBM) in 1 proteins

GT2
  Hokovirus_4_39 [ARF11065.1]
GT25
  Hokovirus_3_182 [ARF10909.1]
  Hokovirus_1_147 [ARF10268.1]
GT139
  Hokovirus_3_63 [ARF10790.1]
GTnc
  Hokovirus_3_103 [ARF10830.1]
  Hokovirus_2_227 [ARF10700.1]
CBM48
  Hokovirus_1_119 [ARF10240.1]